UMP biosynthesis via salvage pathway in Brachypodius melanocephalos

Class: Pyrimidine metabolism. Proteins placed by automatic annotation (unreviewed entries).

Sub-pathway: UMP from uridine
Step 1 of 1: uridine/cytidine kinase (EC 2.7.1.48). Genes: Uckl1_0 (BRAATR_R07557, A0A7K7M2P0), Uck2 (BRAATR_R10537, A0A7K7MBP5), Uckl1_1 (BRAATR_R02713, A0A7K7MQE4)
  uridine + ATP = UMP + ADP + H(+) [RHEA:16825]
  cytidine + ATP = CMP + ADP + H(+) [RHEA:24674]
Step 1 of 1: uridine/cytidine kinase (EC 2.7.1.48). Genes: Uck1 (BRAATR_R09349, A0A7K7LZQ6)
  cytidine + ATP = CMP + ADP + H(+) [RHEA:24674]
  uridine + ATP = UMP + ADP + H(+) [RHEA:16825]

Sub-pathway: uracil from uridine (phosphorylase route)
Step 1 of 1: uridine phosphorylase (EC 2.4.2.3); pyrimidine-nucleoside phosphorylase (EC 2.4.2.2). Genes: Upp1 (BRAATR_R00797, A0A7K7M983), Upp2 (BRAATR_R11544, A0A7K7MGB6)
  uridine + phosphate = alpha-D-ribose 1-phosphate + uracil [RHEA:24388]
